Organism: Escherichia coli O127:H6 str. E2348/69. Proteins placed by automatic annotation (unreviewed entries).

Sub-pathway: glutaryl-CoA from L-lysine
Step 6 of 6: dihydrolipoyllysine-residue succinyltransferase (EC 2.3.1.61). Genes: sucB (E2348C_0606, B7ULK3), E2348C_4371 (B7UPL6)
  N(6)-[(R)-dihydrolipoyl]-L-lysyl-[protein] + succinyl-CoA = N(6)-[(R)-S(8)-succinyldihydrolipoyl]-L-lysyl-[protein] + CoA [RHEA:15213]

Pathway: L-lysine degradation via saccharopine pathway (amino-acid degradation) in Escherichia coli O127:H6 str. E2348/69.
